Organism: Thellungiella parvula
Source: PlantRegMap
Method: promoter motif matches that lie in conserved elements or pass the FunTFBS conservation filter

Targets with a functional binding site (FunTFBS) (82):
Tp5g15180, Tp1g34440, Tp4g27550, Tp6g36160, Tp7g31350, Tp5g11130, Tp1g13790, Tp3g05910, Tp4g18450, Tp3g01660, Tp3g32990, Tp5g02960, Tp6g26980, Tp4g11070, Tp2g17380, Tp6g00410, Tp3g32390, Tp6g14530, Tp7g30200, Tp6g40800, Tp4g20890, Tp6g37660, Tp6g37650, Tp7g32200, Tp3g19740,
Tp5g07630, Tp5g24190, Tp1g22380, Tp1g25490, Tp7g22830, Tp6g40490, Tp5g36040, Tp5g14550, Tp3g11340, Tp4g26680, Tp5g04910, Tp6g35640, Tp5g09480, Tp3g30510, Tp7g23580, Tp6g36490, Tp6g33390, Tp7g29500, Tp6g38320, Tp2g13940, Tp4g13150, Tp4g26340, Tp1g22830, Tp6g17320, Tp1g01340,
Tp1g07480, Tp5g30780, Tp3g22730, Tp5g06100, Tp7g17660, Tp6g34860, Tp6g28120, Tp7g29400, Tp5g04000, Tp1g18190, Tp3g01740, Tp1g19010, Tp6g01350, Tp7g28890, Tp5g08290, Tp3g07740, Tp5g03690, Tp4g24690, Tp6g20090, Tp1g07820, Tp5g34720, Tp1g38270, Tp7g17050, Tp2g01580, Tp2g16080,
Tp2g04670, Tp7g16360, Tp1g32760, Tp4g01460, Tp1g09540, Tp7g25690, Tp7g20280

Targets with a motif in a conserved element (477):
Tp2g24410, Tp3g01270, Tp7g22220, Tp7g22230, Tp5g31250, Tp7g10090, Tp1g38760, Tp5g22090, Tp4g14830, Tp5g33780, Tp6g03920, Tp5g05800, Tp6g20140, Tp6g19710, Tp5g00420, Tp3g13460, Tp2g25830, Tp5g33650, Tp3g04100, Tp6g19650, Tp5g12020, Tp5g29890, Tp6g26840, Tp2g10330, Tp4g23870,
Tp3g17280, Tp6g32590, Tp1g23640, Tp7g00120, Tp5g34480, Tp7g37130, Tp7g00180, Tp5g09300, Tp1g28550, Tp1g17820, Tp3g19320, Tp6g29830, Tp4g25010, Tp2g28510, Tp4g13390, Tp7g15570, Tp6g25840, Tp1g02850, Tp3g11700, Tp5g04830, Tp4g13690, Tp5g13520, Tp1g15490, Tp1g04680, Tp6g38020,
Tp6g17990, Tp6g20690, Tp1g00540, Tp5g26790, Tp7g35880, Tp1g12510, Tp6g37050, Tp5g05020, Tp6g17980, Tp1g37780, Tp5g14300, Tp5g12710, Tp6g35720, Tp5g26710, Tp1g10280, Tp1g00020, Tp4g26240, Tp7g16750, Tp3g04070, Tp6g21960, Tp5g34500, Tp6g38190, Tp2g20720, Tp1g30640, Tp6g30460,
Tp6g22370, Tp3g05820, Tp7g28720, Tp5g35980, Tp1g39060, Tp6g23270, Tp2g14060, Tp5g17930, Tp3g30410, Tp6g39080, Tp6g35760, Tp2g06100, Tp3g09130, Tp5g13290, Tp3g17870, Tp7g11500, Tp1g38150, Tp2g30550, Tp3g03220, Tp2g26860, Tp3g07960, Tp7g20470, Tp6g03350, Tp2g29150, Tp1g16450,
Tp1g41840, Tp6g40910, Tp5g19910, Tp6g27850, Tp6g34540, Tp1g04610, Tp3g11900, Tp3g33550, Tp6g17520, Tp2g28320, Tp3g00430, Tp3g01810, Tp6g28850, Tp2g29450, Tp5g34250, Tp1g22570, Tp2g15800, Tp5g29490, Tp4g02790, Tp4g20300, Tp6g23260, Tp1g41480, Tp7g06570, Tp4g22300, Tp2g01460,
Tp5g07730, Tp7g16220, Tp5g34120, Tp1g33800, Tp2g08590, Tp4g00290, Tp1g00160, Tp4g23750, Tp1g02760, Tp6g12970, Tp6g25040, Tp6g19900, Tp2g05010, Tp5g31240, Tp1g21690, Tp6g25120, Tp7g24940, Tp6g25490, Tp5g25060, Tp4g04680, Tp3g15510, Tp5g04220, Tp3g08990, Tp5g12670, Tp3g28220,
Tp3g06570, Tp6g39450, Tp4g28380, Tp1g07360, Tp2g11900, Tp1g27580, Tp1g12940, Tp6g27770, Tp7g33480, Tp3g11670, Tp3g08660, Tp7g36160, Tp7g23720, Tp2g27630, Tp4g24890, Tp5g00360, Tp1g07780, Tp6g32600, Tp6g26600, Tp3g08070, Tp7g35550, Tp5g08470, Tp1g37070, Tp2g19390, Tp1g12390,
Tp3g16840, Tp3g02720, Tp5g08530, Tp4g23090, Tp2g17910, Tp3g24070, Tp6g08980, Tp3g21780, Tp5g12980, Tp1g16900, Tp3g00180, Tp1g36030, Tp1g11290, Tp6g08390, Tp6g15120, Tp1g13220, Tp3g17670, Tp6g39170, Tp5g04090, Tp3g18830, Tp3g03290, Tp1g16660, Tp4g17780, Tp3g06510, Tp5g33270,
Tp2g26500, Tp2g29120, Tp4g23100, Tp5g14540, Tp2g23050, Tp5g25260, Tp3g33780, Tp2g28050, Tp6g31760, Tp6g23520, Tp3g07800, Tp6g22800, Tp3g06690, Tp7g12200, Tp1g34200, Tp6g31830, Tp2g30600, Tp6g38220, Tp4g20000, Tp1g19270, Tp5g09320, Tp7g24230, Tp2g12650, Tp4g15950, Tp6g18830,
Tp3g06490, Tp1g27980, Tp7g11520, Tp2g22840, Tp3g18030, Tp5g00030, Tp3g21120, Tp1g16180, Tp4g00780, Tp4g11270, Tp5g34590, Tp4g17910, Tp3g16230, Tp6g18820, Tp3g20360, Tp5g34340, Tp2g18250, Tp6g31040, Tp6g16390, Tp4g23710, Tp2g30140, Tp7g18490, Tp3g03710, Tp6g40660, Tp2g22070,
Tp5g28490, Tp3g03250, Tp3g23320, Tp6g16330, Tp6g16870, Tp3g31360, Tp5g13430, Tp5g08380, Tp3g28400, Tp2g22740, Tp1g17830, Tp7g32410, Tp2g28800, Tp2g27310, Tp6g31970, Tp6g19600, Tp7g20890, Tp1g28510, Tp1g02700, Tp6g36670, Tp6g03020, Tp6g18910, Tp3g10440, Tp2g14010, Tp6g18640,
Tp5g35930, Tp1g21790, Tp6g32120, Tp7g33640, Tp2g30450, Tp4g15110, Tp2g03260, Tp1g41460, Tp3g29240, Tp1g13360, Tp6g00150, Tp3g16210, Tp6g31750, Tp2g22990, Tp1g18280, Tp7g18180, Tp7g27950, Tp7g17880, Tp7g16100, Tp6g16000, Tp7g30820, Tp1g06330, Tp5g25780, Tp6g38950, Tp5g04380,
Tp6g39720, Tp5g15650, Tp5g06990, Tp4g29050, Tp5g07550, Tp3g01340, Tp5g29140, Tp7g33700, Tp4g22020, Tp3g02710, Tp2g12400, Tp6g36510, Tp1g17730, Tp4g05980, Tp5g29600, Tp3g21420, Tp3g04880, Tp3g01140, Tp6g24730, Tp7g17900, Tp1g36630, Tp7g35690, Tp3g06480, Tp3g15800, Tp6g08030,
Tp7g13870, Tp3g16520, Tp6g30440, Tp5g00150, Tp4g09380, Tp1g39900, Tp6g01660, Tp5g28750, Tp6g10790, Tp1g16910, Tp1g12120, Tp2g14490, Tp1g26980, Tp5g32640, Tp4g15940, Tp3g06840, Tp6g27470, Tp1g14430, Tp5g31290, Tp6g36060, Tp1g24390, Tp1g19030, Tp4g13880, Tp7g36700, Tp4g01640,
Tp5g23670, Tp6g26850, Tp6g19910, Tp1g26320, Tp6g38960, Tp2g25670, Tp6g26140, Tp6g13730, Tp7g24020, Tp1g10700, Tp4g02090, Tp2g16350, Tp5g02280, Tp3g00560, Tp2g19360, Tp2g30400, Tp7g26940, Tp1g01710, Tp3g08830, Tp3g16730, Tp2g04520, Tp2g22750, Tp2g24270, Tp6g02410, Tp7g12310,
Tp3g19170, Tp1g19140, Tp7g25960, Tp7g35870, Tp4g04310, Tp1g00090, Tp2g12390, Tp1g19260, Tp1g39070, Tp1g21920, Tp3g02600, Tp6g23760, Tp3g17420, Tp7g24700, Tp5g17110, Tp4g27350, Tp1g00790, Tp6g19030, Tp5g29070, Tp3g09180, Tp5g11810, Tp3g28570, Tp7g18480, Tp6g25330, Tp5g14040,
Tp3g00820, Tp7g34320, Tp1g40300, Tp4g00470, Tp5g35530, Tp3g05220, Tp2g00970, Tp6g40460, Tp6g07560, Tp1g03920, Tp3g10570, Tp6g07700, Tp4g28740, Tp3g17680, Tp5g00890, Tp1g14870, Tp4g28300, Tp1g02770, Tp4g13680, Tp5g35220, Tp4g19590, Tp6g18520, Tp5g26500, Tp1g28240, Tp6g31890,
Tp7g31070, Tp4g28310, Tp4g19560, Tp4g27820, Tp2g12680, Tp6g06300, Tp1g40290, Tp5g07040, Tp6g12800, Tp7g30410, Tp5g28380, Tp6g17150, Tp2g22980, Tp1g08320, Tp3g32240, Tp6g20270, Tp1g35860, Tp1g15710, Tp6g33980, Tp6g29230, Tp1g27100, Tp3g01770, Tp5g07610, Tp5g28270, Tp1g38770,
Tp7g03540, Tp5g01570, Tp6g34370, Tp1g41050, Tp2g30620, Tp4g21490, Tp6g27940, Tp3g08000, Tp3g17880, Tp4g15890, Tp6g38180, Tp6g31430, Tp4g14550, Tp3g02140, Tp1g08330, Tp7g32480, Tp2g05090, Tp6g12400, Tp5g28650, Tp3g08960, Tp4g21640, Tp2g00100, Tp1g41820, Tp3g10020, Tp1g23420,
Tp6g25360, Tp6g15460

Regulon: Tp1g34230 targets
